DNA replication in Zizania palustris

Class: Genetic information processing. Proteins placed by automatic annotation (unreviewed entries).

Member: ribonucleoside-diphosphate reductase (EC 1.17.4.1). Genes: GUJ93_ZPchr0006g42857 (A0A8J5SI60), GUJ93_ZPchr0012g19123 (A0A8J5WT07)
  a 2'-deoxyribonucleoside 5'-diphosphate + [thioredoxin]-disulfide + H2O = a ribonucleoside 5'-diphosphate + [thioredoxin]-dithiol [RHEA:23252]
